Ribosome biogenesis in eukaryotes - Janthinobacterium svalbardensis
KEGG pathway jsv03008
Organism: Janthinobacterium svalbardensis (Prokaryotes > Bacteria > Betaproteobacteria > Janthinobacterium)
The steps and any description are KEGG's general ones. This genome's genes are matched to them by orthology.
Class: Genetic Information Processing > Translation

Genes
* CNX70_20060: ribonuclease III [K03685; EC 3.1.26.3]
* CNX70_09025: oligoribonuclease [K13288; EC 3.1.-.-]
